Pathway: Pantothenate and CoA biosynthesis - Tachyglossus aculeatus (Australian echidna)
KEGG pathway tacu00770
Organism: Tachyglossus aculeatus (Australian echidna) (Eukaryotes > Animals > Mammals > Monotremata)
Derived from the reference map by orthology, which does not show that the pathway is active here.
Only part of this genome's gene assignments is listed here.
Class: Metabolism > Metabolism of cofactors and vitamins

[Pyrimidine degradation, uracil => beta-alanine, thymine => 3-aminoisobutanoate (module M00046, complete in this genome)]
1. Uracil <=> 5,6-Dihydrouracil. 5,6-Dihydrouracil + NADP+ <=> Uracil + NADPH + H+ (R00978, EC 1.3.1.2). Catalysed by dihydropyrimidine dehydrogenase (NADP+): DPYD (119926861).
2. 5,6-Dihydrouracil => 3-Ureidopropionate. 5,6-Dihydrouracil + H2O <=> 3-Ureidopropionate (R02269, EC 3.5.2.2). Catalysed by dihydropyrimidinase: DPYS (119926488).
3. 3-Ureidopropionate => beta-Alanine. 3-Ureidopropionate + H2O <=> beta-Alanine + CO2 + Ammonia (R00905, EC 3.5.1.6). Catalysed by beta-ureidopropionase: UPB1 (119942449).
4. New starting compound: Thymine => (R)-5,6-Dihydrothymine. (R)-5,6-Dihydrothymine + NADP+ <=> Thymine + NADPH + H+ (R01415, EC 1.3.1.2). Catalysed by dihydropyrimidine dehydrogenase (NADP+): DPYD.
5. (R)-5,6-Dihydrothymine => (R)-3-Ureidoisobutyrate. (R)-5,6-Dihydrothymine + H2O <=> (R)-3-Ureidoisobutyrate (R03055, EC 3.5.2.2). Catalysed by dihydropyrimidinase: DPYS.
6. (R)-3-Ureidoisobutyrate => (R)-3-Amino-2-methylpropanoate. (R)-3-Ureidoisobutyrate + H2O <=> (R)-3-Amino-2-methylpropanoate + CO2 + Ammonia (R04666, EC 3.5.1.6). Catalysed by beta-ureidopropionase: UPB1.

[Further reactions]
- (R)-4'-Phosphopantothenoyl-L-cysteine => Pantetheine 4'-phosphate. (R)-4'-Phosphopantothenoyl-L-cysteine <=> Pantetheine 4'-phosphate + CO2 (R03269, EC 4.1.1.36). Catalysed by phosphopantothenoylcysteine decarboxylase: PPCDC (119945981).
- Pantetheine 4'-phosphate <=> Dephospho-CoA. ATP + Pantetheine 4'-phosphate <=> Diphosphate + Dephospho-CoA (R03035, EC 2.7.7.3). Catalysed by phosphopantetheine adenylyltransferase / dephospho-CoA kinase: COASY (119935051).
- L-Valine <=> 3-Methyl-2-oxobutanoic acid. L-Valine + 2-Oxoglutarate <=> 3-Methyl-2-oxobutanoic acid + L-Glutamate (R01214, EC 2.6.1.42). Catalysed by branched-chain amino acid aminotransferase: BCAT2 (119933233), BCAT1 (119949583).
- Pantothenate => D-4'-Phosphopantothenate. ATP + Pantothenate <=> ADP + D-4'-Phosphopantothenate (R03018, EC 2.7.1.33). Catalysed by type II pantothenate kinase: PANK1 (119925616), PANK3 (119950240).
- Dephospho-CoA => CoA. ATP + Dephospho-CoA <=> ADP + CoA (R00130, EC 2.7.1.24). Catalysed by phosphopantetheine adenylyltransferase / dephospho-CoA kinase: COASY.
- 3-Aminopropanal => beta-Alanine. 3-Aminopropanal + NAD+ + H2O <=> beta-Alanine + NADH + H+ (R00904, EC 1.2.1.3). Catalysed by aldehyde dehydrogenase (NAD+): ALDH16A1 (119933241), ALDH3A2 (119939238), 119942005, 119942323, ALDH1B1 (119948081).
- Pantetheine 4'-phosphate <=> Dephospho-CoA. Dephospho-CoA + H2O <=> Pantetheine 4'-phosphate + AMP (R03036, EC 3.6.1.9). Catalysed by ectonucleotide pyrophosphatase/phosphodiesterase family member 1/3: ENPP1 (119940423), ENPP3 (119947751).
- CoA + Apo-[acyl-carrier protein] => Acyl-carrier protein + Adenosine 3',5'-bisphosphate. CoA + Apo-[acyl-carrier protein] <=> Adenosine 3',5'-bisphosphate + Acyl-carrier protein (R01625, EC 2.7.8.-). Catalysed by 4'-phosphopantetheinyl transferase: AASDHPPT (119941657).
- Pantetheine => Pantetheine 4'-phosphate. ATP + Pantetheine <=> ADP + Pantetheine 4'-phosphate (R02971, EC 2.7.1.33). Catalysed by type II pantothenate kinase: PANK1, PANK3.
- Pantetheine => Pantothenate. Pantetheine + H2O <=> Pantothenate + Cysteamine (R02973, EC 3.5.1.92). Catalysed by pantetheine hydrolase: VNN2 (119921551), VNN1 (119946082), 119948045.
- N-((R)-Pantothenoyl)-L-cysteine => (R)-4'-Phosphopantothenoyl-L-cysteine. ATP + N-((R)-Pantothenoyl)-L-cysteine <=> ADP + (R)-4'-Phosphopantothenoyl-L-cysteine (R04391, EC 2.7.1.33). Catalysed by type II pantothenate kinase: PANK1, PANK3.

[Modules complete in this genome]
- Pyrimidine degradation, uracil => beta-alanine, thymine => 3-aminoisobutanoate (M00046)
